Organism: Bordetella genomosp. 4. Proteins placed by automatic annotation (unreviewed entries).

Other members. Genes: lspA (CAL20_15520, A0A261U4C6)

Pathway: lipoprotein biosynthesis (signal peptide cleavage) (protein modification) in Bordetella genomosp. 4.
